Organism: Echinicola vietnamensis DSM 17526, genome GCF_000325705.1 (Bacteroidota); 9 of 18 orthologous groups of one pathway present.

- GlpA, Glycerol-3-phosphate dehydrogenase (COG0578; EC 1.1.5.3): ECHVI_RS08680 (WP_015265598.1, 521 aa)
- GpsA, Glycerol-3-phosphate dehydrogenase (COG0240; EC 1.1.1.94): ECHVI_RS01575 (WP_015264180.1, 354 aa)
- Dxr, 1-deoxy-D-xylulose 5-phosphate reductoisomerase (COG0743; EC 1.1.1.267): ECHVI_RS22750 (WP_015268361.1, 388 aa)
- IspA, Geranylgeranyl pyrophosphate synthase (COG0142; EC 2.5.1.10): ECHVI_RS01560 (WP_015264177.1, 324 aa), ECHVI_RS03240 (WP_015264511.1, 330 aa)
- IspD, 2-C-methyl-D-erythritol 4-phosphate cytidylyltransferase (COG1211; EC 2.7.7.60): ECHVI_RS00190 (WP_015263912.1, 225 aa)
- IspE, 4-diphosphocytidyl-2-C-methyl-D-erythritol 2-phosphate synthase (COG1947; EC 2.7.1.148): ECHVI_RS10035 (WP_015265864.1, 268 aa)
- IspF, 2-C-methyl-D-erythritol 2,4-cyclodiphosphate synthase (COG0245; EC 4.6.1.12): ECHVI_RS07375 (WP_015265334.1, 161 aa)
- IspG, 4-hydroxy-3-methylbut-2-enyl diphosphate synthase IspG/GcpE (COG0821; EC 1.17.7.1;EC 1.17.7.3): ECHVI_RS10370 (WP_015265930.1, 661 aa)
- IspH, 4-Hydroxy-3-methylbut-2-enyl diphosphate reductase IspH (COG0761; EC 1.17.7.4): ECHVI_RS07250 (WP_015265309.1, 281 aa), ECHVI_RS09840 (WP_015265825.1, 298 aa)
Not found in this genome: DAK1 (COG2376), GldA (COG0371), PksG (COG3425), HMG1 (COG1257), ERG12 (COG1577), ERG8 (COG3890), MVD1 (COG3407), Idi (COG1443), LldD (COG1304)

Pathway or system: Isoprenoid biosynthesis.
